Phosphatidylglycerol biosynthesis in Paracidovorax valerianellae

Class: Phospholipid metabolism. Proteins placed by automatic annotation (unreviewed entries).

Sub-pathway: phosphatidylglycerol from CDP-diacylglycerol
Step 2 of 2: phosphatidylglycerophosphatase (EC 3.1.3.27). Genes: SAMN05192589_11396 (A0A1G7AXW6)
  a 1,2-diacyl-sn-glycero-3-phospho-(1'-sn-glycero-3'-phosphate) + H2O = a 1,2-diacyl-sn-glycero-3-phospho-(1'-sn-glycerol) + phosphate [RHEA:33751]
